Organism: Hyunsoonleella pacifica. Proteins placed by automatic annotation (unreviewed entries).

Sub-pathway: glycine from L-serine
Step 1 of 1: glycine hydroxymethyltransferase (EC 2.1.2.1). Genes: glyA (EYD46_04145, A0A4Q9FQH6)
  (6R)-5,10-methylene-5,6,7,8-tetrahydrofolate + glycine + H2O = (6S)-5,6,7,8-tetrahydrofolate + L-serine [RHEA:15481]

Pathway: glycine biosynthesis (amino-acid biosynthesis) in Hyunsoonleella pacifica.
